Propanoyl-CoA Degradation (SMP0645747, PW686092)

Organism: Bacteroides eggerthii 1_2_48FAA
Category: Metabolite Pathway / Metabolic
Propagated by homology from SMP0002069

Reactions among these elements
1. Succinyl-CoA <=> R-Methylmalonyl-CoA; catalyst: methylmalonyl-CoA mutase

Proteins
Methylmalonyl-CoA mutase

Genes in the diagram
HMPREF1016_01779

Compounds and other labels in the diagram
Adenosylcobalamin; Propionic acid; Propionyl-CoA; R-Methylmalonyl-CoA; S-Methylmalonyl-CoA; Succinate; Succinic acid; Succinyl-CoA

Description
The degradation of propanoyl-CoA starts with propanoyl-CoA undergoing a decarboxylase reaction by reacting with hydrogen carbonate and ATP resulting in the release of a phosphate, an ADP, a hydrogen ion and an S-methylmalonyl-CoA. This compound in turn reacts through an epimerase reaction resulting in the release of a R-methylmalonyl-CoA. This compound in turn can undergo a reversible reaction through a methylmalonyl-CoA mutase resulting in the release of a succinyl-CoA. This compound can be converted back to R-methylmalonyl-CoA through a methylmalonyl-CoA mutase. Methylmalonyl-CoA can then be converted into propanoyl-CoA through a methylmalonyl CoA decarboxylase . This compound in turn reacts with a succinate through a propionyl-CoA succinate CoA transferase resulting in the release of a propanoate and a succinyl-CoA.